Organism: Takifugu flavidus. Proteins placed by automatic annotation (unreviewed entries).

Member: cholesterol monooxygenase (side-chain-cleaving) (EC 1.14.15.6). Genes: D4764_13G0003870 (A0A5C6P8J3)
  6 reduced [adrenodoxin] + cholesterol + 3 O2 + 6 H(+) = 4-methylpentanal + pregnenolone + 6 oxidized [adrenodoxin] + 4 H2O [RHEA:35739]

Pathway: C21-steroid hormone metabolism (lipid metabolism) in Takifugu flavidus.
